Organism: Quercus suber
Source: CorkoakCyc enzyme list, placed on PMN pathways by enzyme name (computationally predicted pathway/genome database)

Steps:
1. UDP-β-L-rhamnose + delphinidin-3-O-β-D-glucoside => delphinidin 3-rutinoside + UDP + H+ (EC 2.4.1.-)
   no enzyme is linked to this step in the database
2. delphinidin 3-rutinoside + 1-O-4-hydroxybenzoyl-β-D-glucose => delphinidin 3-O-rutinoside-7-O-glucoside + 4-hydroxybenzoate (EC 2.4.1.-)
   no enzyme is linked to this step in the database
3. delphinidin 3-O-rutinoside-7-O-glucoside + 1-O-4-hydroxybenzoyl-β-D-glucose => delphinidin 3-O-rutinoside-7-O-(6-O-(p-hydroxybenzoyl)-glucoside) + D-glucopyranose (EC 2.3.1.-)
   enzyme: delphinidin3-rutinoside 7-glucoside acyltransferase, encoded by LOC111989301, LOC112017495, LOC112025307, LOC112025320, LOC112027198, LOC112010401, LOC112010407, LOC112010436, LOC112010447, LOC112010624, LOC112010635, LOC112010676, LOC112010679, LOC111997404, LOC111997406, LOC111997409, LOC111984548, LOC111984558, LOC112035786, LOC112015027, LOC112015263
4. delphinidin 3-O-rutinoside-7-O-(6-O-(p-hydroxybenzoyl)-glucoside) + 1-O-4-hydroxybenzoyl-β-D-glucose => delphinidin 3-O-rutinoside-7-O-(6-O-(4-O-(glucosyl)-oxybenzoyl)-glucoside) + 4-hydroxybenzoate + H+ (EC 2.4.1.-)
   no enzyme is linked to this step in the database
5. delphinidin 3-O-rutinoside-7-O-(6-O-(4-O-(glucosyl)-oxybenzoyl)-glucoside) + 1-O-4-hydroxybenzoyl-β-D-glucose => violdelphin + D-glucopyranose (EC 2.3.1.-)
   enzyme: delphinidin 3-O-rutinoside-7-O-(6-O-(4-O-(glucosyl)-oxybenzoyl)-glucoside acyltransferase, encoded by LOC111989301, LOC112017495, LOC112025307, LOC112025320, LOC112027198, LOC112010401, LOC112010407, LOC112010436, LOC112010447, LOC112010624, LOC112010635, LOC112010676, LOC112010679, LOC111997404, LOC111997406, LOC111997409, LOC111984548, LOC111984558, LOC112035786, LOC112015027, LOC112015263

Genes (21): LOC111989301, LOC112017495, LOC112025307, LOC112025320, LOC112027198, LOC112010401, LOC112010407, LOC112010436, LOC112010447, LOC112010624, LOC112010635, LOC112010676, LOC112010679, LOC111997404, LOC111997406, LOC111997409, LOC111984548, LOC111984558, LOC112035786, LOC112015027, LOC112015263

Pathway name: violdelphin biosynthesis

Identifier: PWY-7458
Pathway class: Anthocyanin Biosynthesis
Linked pathways: delphinidin-3-O-β-D-glucoside -> anthocyanin biosynthesis (delphinidin 3-O-glucoside)
Expected taxonomic range: Magnoliopsida
Expected taxonomic range: Magnoliopsida
References: PMID 19554240, 7763601, 17174991, 12353624, 20971893, 22673029, 24179131

Summary (from the reference record of this pathway):
The occurrence of 7-polyacylated anthocyanins as the main pigments inducing blue color(s) in flowers has been reported from various plant families [PMID 19554240]. Many of them are delphinidin derivatives which have been found in the Campanulaceae family, for instance violdelphin (this pathway) [PMID 7763601], campanin [PMID 7763601] and platyconin but also in the Asteracea family where cinerarin dominates and the Goodeniaceae family with Leschenaultia blue anthocyanin 1 as the principal blue flower pigment [PMID 17174991]. The formation and color depth of the blue hues depend on the developmental stage of the sepals during anthesis [PMID 12353624] or the genetic constitution of the plants which in turn reflects the activation and specificities of the involved enzymes. The formation of delphinidin 3-O-rutinoside from delphinidin-3-O-β-D-glucoside is considered the first committed step in the violdelphin biosynthesis followed by the crucial step of the 7-O-glucosylation of the delphinidin 3-rutinoside to yield delphinidin 3-O-rutinoside-7-O-glucoside [PMID 20971893, 22673029]. The anthocyanin 3,7-diglucosides are also the initial point for the biosynthesis of pigments other than delphinidin derivatives (see cyanidin 3,7-diglucoside polyacylation biosynthesis). The noteworthiness of this pathway is the utilization of one acyl-glucose donor, i.e. 1-O-4-hydroxybenzoyl-β-D-glucose by both glucosyltransferases and acetyltransferases which further furnish the delphinidin 7-O-side chain. The donor provides both glucosyl- and p-hydroxybenzoyl groups and in doing so serves as a zwitter donor in the violdelphin biosynthesis [PMID 24179131]. The two acylation steps in the pathway, i.e. the conversion of delphinidin 3-O-rutinoside-7-O-glucoside to delphinidin 3-O-rutinoside-7-O-(6-O-(p-hydroxybenzoyl)-glucoside) and delphinidin 3-O-rutinoside-7-O-(6-O-(4-O-(glucosyl)-oxybenzoyl)-glucoside) to violdelphin have been demonstrated in crude extracts from sepals of Delphinium grandiflorum. Although the cDNA (SCPL2) for the acyl-glucose dependent anthocyanin glucoside(s) acyltransferase was obtained the expression in an recombinant organism failed but its molecular function could be confirmed in vivo in white Delphinium varieties where the gene was absent [PMID 24179131]. Two cDNA's encoding for the acyl-glucose dependent anthocyanin 7-O-(6-O-(p-hydroxybenzoyl)-glucoside) glucosyltransferase catalyzing the conversion of delphinidin 3-O-rutinoside-7-O-(6-O-(p-hydroxybenzoyl)-glucoside) to delphinidin 3-O-rutinoside-7-O-(6-O-(4-O-(glucosyl)-oxybenzoyl)-glucoside) were also isolated, expressed in E. coli and biochemically identified. Both, glucosyltransferase and acyltransferase were localized to the vacuole which coincides with the localization of violdelphin [PMID 24179131] and the occurrence of other enzymes of the pathway [PMID 20971893, 22673029].
